# Ubiquinone and other terpenoid-quinone biosynthesis - Chlamydia trachomatis A2497
KEGG pathway cra00130
Organism: Chlamydia trachomatis A2497 (Prokaryotes > Bacteria > Chlamydiota > Chlamydia)
The steps and any description are KEGG's general ones. This genome's genes are matched to them by orthology.
Class: Metabolism > Metabolism of cofactors and vitamins

Ubiquinone (UQ), also called coenzyme Q, and plastoquinone (PQ) are electron carriers in oxidative phosphorylation and photosynthesis, respectively. The quinoid nucleus of ubiquinone is derived from the shikimate pathway; 4-hydroxybenzoate is directly formed from chorismate in bacteria, while it can be formed from either chorismate or tyrosine in yeast. The following biosynthesis of terpenoid moiety involves reactions of prenylation, decarboxylation, and three hydroxylations alternating with three methylations. The order of these reactions are somewhat different between bacteria and yeast. Phylloquinone (vitamin K1), menaquinone (vitamin K2), and tocopherol (vitamin E) are fat-soluble vitamins. Phylloquinone is a compound present in all photosynthetic plants serving as a cofactor for photosystem I-mediated electron transport. Menaquinone is an obligatory component of the electron-transfer pathway in bacteria.

[Reactions]
  4-Hydroxybenzoate + all-trans-Polyprenyl diphosphate => 4-Hydroxy-3-polyprenylbenzoate. all-trans-Polyprenyl diphosphate + 4-Hydroxybenzoate <=> 4-Hydroxy-3-polyprenylbenzoate + Diphosphate (R05000, EC 2.5.1.39). Catalysed by 4-hydroxybenzoate polyprenyltransferase: CTO_0239.
  2-Methoxy-6-all-trans-polyprenyl-1,4-benzoquinol => 5-Methoxy-2-methyl-3-(all-trans-polyprenyl)benzene-1,4-diol. S-Adenosyl-L-methionine + 2-Methoxy-6-all-trans-polyprenyl-1,4-benzoquinol <=> S-Adenosyl-L-homocysteine + 5-Methoxy-2-methyl-3-(all-trans-polyprenyl)benzene-1,4-diol (R09737, EC 2.1.1.201). Catalysed by demethylmenaquinone methyltransferase / 2-methoxy-6-polyprenyl-1,4-benzoquinol methylase: CTO_0468.
  Demethylmenaquinol => Menaquinol. Demethylmenaquinol + S-Adenosyl-L-methionine <=> Menaquinol + S-Adenosyl-L-homocysteine (R09736, EC 2.1.1.163). Catalysed by demethylmenaquinone methyltransferase / 2-methoxy-6-polyprenyl-1,4-benzoquinol methylase: CTO_0468.
  4-Hydroxy-3-polyprenylbenzoate => 2-Polyprenylphenol. 2-Polyprenylphenol + CO2 <=> 4-Hydroxy-3-polyprenylbenzoate (R04985, EC 4.1.1.98). Catalysed by flavin prenyltransferase: CTO_0240.
  3-[(1-Carboxyvinyl)oxy]benzoate => 6-Amino-6-deoxyfutalosine. S-Adenosyl-L-methionine + 3-[(1-Carboxyvinyl)oxy]benzoate + H2O <=> 6-Amino-6-deoxyfutalosine + L-Methionine + HCO3- (R10667, EC 2.5.1.120). Catalysed by aminodeoxyfutalosine synthase: CTO_0466.
  Dehypoxanthine futalosine => Cyclic dehypoxanthine futalosine. Dehypoxanthine futalosine + S-Adenosyl-L-methionine <=> Cyclic dehypoxanthine futalosine + 5'-Deoxyadenosine + L-Methionine (R08588, EC 1.21.98.1). Catalysed by cyclic dehypoxanthinyl futalosine synthase: CTO_0837.
  2-Polyprenyl-6-methoxy-1,4-benzoquinone + S-Adenosyl-L-methionine <=> 2-Polyprenyl-3-methyl-6-methoxy-1,4-benzoquinone + S-Adenosyl-L-homocysteine (R08774). Catalysed by demethylmenaquinone methyltransferase / 2-methoxy-6-polyprenyl-1,4-benzoquinol methylase: CTO_0468.

[Compounds on the reference map, across all species]
L-Tyrosine; 4-Hydroxybenzoate; p-Coumaroyl-CoA; Chorismate; Geranyl diphosphate; Geranylgeranyl diphosphate; Ubiquinone; trans-Cinnamate; Homogentisate; 4-Coumarate; Menaquinone; Isochorismate; 3-(4-Hydroxyphenyl)pyruvate; all-trans-Hexaprenyl diphosphate; Ubiquinone-9; Phylloquinone; alpha-Tocopherol; gamma-Tocopherol; 2-Succinylbenzoate; 4-Hydroxybenzoyl-CoA; 2-Succinylbenzoyl-CoA; Phylloquinol; 1,4-Dihydroxy-2-naphthoate; 3-(4-Hydroxyphenyl)lactate; 3-Nonaprenyl-4-hydroxybenzoate; 4-(beta-D-Glucosyloxy)benzoate; all-trans-Nonaprenyl diphosphate; all-trans-Octaprenyl diphosphate; 3-Hexaprenyl-4,5-dihydroxybenzoate; 3-Hexaprenyl-4-hydroxy-5-methoxybenzoate; Phytyl diphosphate; 2-Hexaprenyl-6-methoxyphenol; 2-Hexaprenyl-6-methoxy-1,4-benzoquinone; 2-Hexaprenyl-3-methyl-6-methoxy-1,4-benzoquinone; 2-Hexaprenyl-3-methyl-5-hydroxy-6-methoxy-1,4-benzoquinone; 2-Polyprenylphenol; 3-Octaprenyl-4-hydroxybenzoate; 2-Octaprenylphenol; 2-Octaprenyl-6-hydroxyphenol; 2-Octaprenyl-6-methoxyphenol; 2-Octaprenyl-6-methoxy-1,4-benzoquinone; 2-Octaprenyl-3-methyl-6-methoxy-1,4-benzoquinone; 2-Octaprenyl-3-methyl-5-hydroxy-6-methoxy-1,4-benzoquinone; (1R,6R)-6-Hydroxy-2-succinylcyclohexa-2,4-diene-1-carboxylate; 2-Demethylmenaquinone; Menaquinol; all-trans-Polyprenyl diphosphate; 4-Hydroxy-3-polyprenylbenzoate; Vitamin K1 epoxide; Spirodilactone; Geranylhydroquinone; 2-Phytyl-1,4-naphthoquinone; 3-Hexaprenyl-4-hydroxybenzoate; delta-Tocopherol; beta-Tocopherol; alpha-Tocotrienol; beta-Tocotrienol; gamma-Tocotrienol; delta-Tocotrienol; 1,4-Dihydroxy-2-naphthoyl-CoA; 2-Methyl-6-phytylquinol; 2,3-Dimethyl-5-phytylquinol; 2-Succinyl-5-enolpyruvyl-6-hydroxy-3-cyclohexene-1-carboxylate; Plastoquinol-9; Futalosine; Dehypoxanthine futalosine; Cyclic dehypoxanthine futalosine; 1,4-Dihydroxy-6-naphthoate; Shikonin; all-trans-Decaprenyl diphosphate; 2-Polyprenyl-6-hydroxyphenol; 2-Polyprenyl-6-methoxyphenol; 3,4-Dihydroxy-5-polyprenylbenzoate; 3-Methoxy-4-hydroxy-5-polyprenylbenzoate; 2-Polyprenyl-6-methoxy-1,4-benzoquinone; 2-Polyprenyl-3-methyl-6-methoxy-1,4-benzoquinone; 2-Polyprenyl-3-methyl-5-hydroxy-6-methoxy-1,4-benzoquinone; Ubiquinone-6; Ubiquinone-8; 2-Methyl-6-solanyl-1,4-benzoquinol; Geranyl-hydroxybenzoate; 3''-Hydroxy-geranylhydroquinone; Deoxyshikonin; Dihydroechinofuran; Dihydroshikonofuran; 2,3-Epoxymenaquinone; 6-Geranylgeranyl-2-methylbenzene-1,4-diol; 6-Geranylgeranyl-2,3-dimethylbenzene-1,4-diol; 3-[(1-Carboxyvinyl)oxy]benzoate; 6-Amino-6-deoxyfutalosine
